RNA processing > pre-mRNA splicing > U12-type-intron-specific minor spliceosome
Acer truncatum, MapMan bin assignment (PLAZA 5.0)

Identifier: 16.2.4
Parent bin: RNA processing > pre-mRNA splicing
Child terms with annotated genes: RNA processing > pre-mRNA splicing > U12-type-intron-specific minor spliceosome > U11 small nuclear ribonucleoprotein particle (snRNP) (3); RNA processing > pre-mRNA splicing > U12-type-intron-specific minor spliceosome > U11/U12 small nuclear ribonucleoprotein particle (snRNP) (4); RNA processing > pre-mRNA splicing > U12-type-intron-specific minor spliceosome > splicing factor (RGH3) (2); RNA processing > pre-mRNA splicing > U12-type-intron-specific minor spliceosome > splicing factor (RBM48) (1)

RNA processing > pre-mRNA splicing > U12-type-intron-specific minor spliceosome > U11 small nuclear ribonucleoprotein particle (snRNP) (3):
- Atru.chr2.1231
- Atru.chr5.593
- Atru.chr2.1232

RNA processing > pre-mRNA splicing > U12-type-intron-specific minor spliceosome > U11/U12 small nuclear ribonucleoprotein particle (snRNP) (4):
- Atru.chr12.1603
- Atru.chr12.849
- Atru.chr13.201
- Atru.chr2.1265

RNA processing > pre-mRNA splicing > U12-type-intron-specific minor spliceosome > splicing factor (RGH3) (2):
Atru.chr3.2070, Atru.chr6.324

RNA processing > pre-mRNA splicing > U12-type-intron-specific minor spliceosome > splicing factor (RBM48) (1):
- Atru.chr11.2060
